Folate biosynthesis in Crenobacter luteus CN10
Subsystem of EMBL GEMs Crenobacter luteus CN10, a genome-scale metabolic model of Crenobacter luteus CN10. It holds 3 reactions and 2 genes.
The model file names no subsystems; reactions are grouped by the subsystem or pathway that their identifiers have in BiGG, VMH, KEGG or MetaCyc, so a group may be only a fragment of its pathway.

1. Dihydroneopterin aldolase
   Dihydroneopterin → Glycolaldehyde + 2 Amino 4 hydroxy 6 hydroxymethyl 7 8 dihydropteridine  (cytosol)

2. Dihydropteroate synthase
   4-Aminobenzoate + 2 Amino 4 hydroxy 6 hydroxymethyl 7 8 dihydropteridine → Dihydropteroate + H2O  (cytosol)
   Genes: WP_066612815.1

3. PABB, EC 2.6.1.85
   Chorismate + Ammonium → 4-amino-4-deoxychorismate + H2O  (cytosol)
   Genes: WP_066611544.1